# Nitrogen metabolism - Candidatus Thioglobus sp. NP1
KEGG pathway thin00910
Organism: Candidatus Thioglobus sp. NP1 (Prokaryotes > Bacteria > other Gammaproteobacteria > Thioglobus)
The steps and any description are KEGG's general ones. This genome's genes are matched to them by orthology.
Class: Metabolism > Energy metabolism

[Reactions]
Ammonia => L-Glutamine. ATP + L-Glutamate + Ammonia <=> ADP + Orthophosphate + L-Glutamine (R00253, EC 6.3.1.2). Catalysed by glutamine synthetase: CRN91_04715, glnA (CRN91_06295), CRN91_07640, CRN91_08165.
L-Glutamate <=> Ammonia. L-Glutamate + NADP+ + H2O <=> 2-Oxoglutarate + Ammonia + NADPH + H+ (R00248, EC 1.4.1.13). Catalysed by glutamate synthase (NADPH) large chain: CRN91_02295; glutamate synthase (NADPH) small chain: CRN91_03575.
L-Glutamine => L-Glutamate. 2 L-Glutamate + NADP+ <=> L-Glutamine + 2-Oxoglutarate + NADPH + H+ (R00114, EC 1.4.1.13). Catalysed by glutamate synthase (NADPH) large chain: CRN91_02295; glutamate synthase (NADPH) small chain: CRN91_03575.
2-Nitropropane => Nitrite. Ethylnitronate + Oxygen + Reduced FMN <=> Acetaldehyde + Nitrite + FMN + H2O (R00025, EC 1.13.12.16). Catalysed by nitronate monooxygenase: CRN91_00005.
